EMBL GEMs Dehalococcoides mccartyi 195: Alanine and Aspartate Metabolism
Organism: Dehalococcoides mccartyi 195
3 reactions and 3 genes.
The model file names no subsystems; reactions are grouped by the subsystem or pathway that their identifiers have in BiGG, VMH, KEGG or MetaCyc, so a group may be only a fragment of its pathway.

1. L-alanine transaminase, EC 2.6.1.2
   2-Oxoglutarate + L-Alanine <=> L-Glutamate + Pyruvate  (cytosol)
   Genes: DET_RS03860 [WP_010936475_1] or DET_RS06870 [WP_010937030_1]

2. Aspartate transaminase, EC 2.6.1.1
   2-Oxoglutarate + L-Aspartate <=> L-Glutamate + Oxaloacetate  (cytosol)
   Genes: DET_RS03860 [WP_010936475_1]

3. E L-alanine-alpha-keto acid aminotransferase, EC 2.6.1.12
   L-Alanine + Oxaloacetate <=> L-Aspartate + Pyruvate  (cytosol)
   Genes: DET_RS03175 [WP_010936375_1]

Genes: DET_RS03860, DET_RS06870, DET_RS03175